Hydrogen sulfide biosynthesis in Cohnella luojiensis

Class: Sulfur metabolism. Proteins placed by automatic annotation (unreviewed entries).

Sub-pathway: sulfite from sulfate
Step 1 of 3: sulfate adenylyltransferase (EC 2.7.7.4). Genes: sat (E2980_17985, A0A4Y8LRK3)
  sulfate + ATP + H(+) = adenosine 5'-phosphosulfate + diphosphate [RHEA:18133]
Step 2 of 3: adenylyl-sulfate kinase (EC 2.7.1.25). Genes: cysC (E2980_09710, A0A4Y8LYG1), cysC (E2980_06320, A0A4Y8M3V6)
  adenosine 5'-phosphosulfate + ATP = 3'-phosphoadenylyl sulfate + ADP + H(+) [RHEA:24152]

Sub-pathway: hydrogen sulfide from sulfite (NADPH route)
Step 1 of 1: assimilatory sulfite reductase (NADPH) (EC 1.8.1.2). Genes: cysI (E2980_18335, A0A4Y8LS89)
  hydrogen sulfide + 3 NADP(+) + 3 H2O = sulfite + 3 NADPH + 4 H(+) [RHEA:13801]
